One subsystem of EMBL GEMs Alkalispirochaeta americana ASpG1, a genome-scale metabolic model of Alkalispirochaeta americana ASpG1: 10 reactions and 7 genes.
The model file names no subsystems; reactions are grouped by the subsystem or pathway that their identifiers have in BiGG, VMH, KEGG or MetaCyc, so a group may be only a fragment of its pathway.

reaction | equation | compartment | EC | gene rule | PMID
Formate-tetrahydrofolate ligase | ATP + Formate + 5,6,7,8-Tetrahydrofolate => 10-Formyltetrahydrofolate + ADP + Phosphate | cytosol | 6.3.4.3 | WP_076488426.1 | -
Methenyltetrahydrofolate cyclohydrolase | H2O + 5,10-Methenyltetrahydrofolate <=> 10-Formyltetrahydrofolate + H+ | cytosol | 3.5.4.9 | WP_076487670.1 or WP_076488426.1 | -
Glycolaldehyde dehydrogenase | Glycolaldehyde + H2O + NAD+ => Glycolate + 2 H+ + NADH | cytosol | 1.2.1.21 | - | -
2-amino-4-hydroxy-6-hydroxymethyldihydropteridine diphosphokinase | ATP + 2 Amino 4 hydroxy 6 hydroxymethyl 7 8 dihydropteridine => AMP + H+ + 2 Amino 4 hydroxy 6 hydroxymethyl 7 8 dihydropteridine diphosphate | cytosol | - | WP_076487703.1 or WP_076488236.1 | -
Dihydropteroate synthase | 4-Aminobenzoate + 2 Amino 4 hydroxy 6 hydroxymethyl 7 8 dihydropteridine diphosphate => Dihydropteroate + Diphosphate | cytosol | 2.5.1.15 | WP_076487703.1 or WP_076489426.1 | -
Methylenetetrahydrofolate dehydrogenase (NADP) | 5,10-Methylenetetrahydrofolate + NADP+ <=> 5,10-Methenyltetrahydrofolate + NADPH | cytosol | 1.5.1.5 | WP_076487670.1 or WP_076488426.1 | -
Tetrahydrofolate aminomethyltransferase | H2O + 5,10-Methenyltetrahydrofolate => 5-Formyltetrahydrofolate + H+ | cytosol | 2.1.2.10 | WP_076487549.1 | -
Aminomethyltransferase | 5-Formyltetrahydrofolate + H+ => H2O + 5,10-Methenyltetrahydrofolate | cytosol | 2.1.2.10 | WP_083943938.1 | -
5 formethyltetrahydrofolate cyclo ligase | 5-Formyltetrahydrofolate + ATP => ADP + 5,10-Methenyltetrahydrofolate + Phosphate | cytosol | 6.3.3.2 | WP_083943938.1 | -
Methylenetetrahydrofolate dehydrogenase  NAD | 5,10-Methylenetetrahydrofolate + NAD+ => 5,10-Methenyltetrahydrofolate + NADH | cytosol | 1.5.1.15 | WP_076487670.1 | -

Subsystem: Folate Metabolism